Galactose metabolism in Alkalicoccobacillus porphyridii

Class: Carbohydrate metabolism. Proteins placed by automatic annotation (unreviewed entries).

Member: galactokinase (EC 2.7.1.6). Genes: galK (FN960_02645, A0A554A450), galK (FN960_02630, A0A554A4L1)
  alpha-D-galactose + ATP = alpha-D-galactose 1-phosphate + ADP + H(+) [RHEA:13553]
Member: UDP-glucose--hexose-1-phosphate uridylyltransferase (EC 2.7.7.12). Genes: galT (FN960_02640, A0A554A448)
  alpha-D-galactose 1-phosphate + UDP-alpha-D-glucose = alpha-D-glucose 1-phosphate + UDP-alpha-D-galactose [RHEA:13989]
Member: UDP-glucose 4-epimerase (EC 5.1.3.2). Genes: galE (FN960_15150, A0A553ZWQ1)
  UDP-alpha-D-glucose = UDP-alpha-D-galactose [RHEA:22168]
